ABC transporters - Oligella urethralis
KEGG pathway our02010
Organism: Oligella urethralis (Prokaryotes > Bacteria > Betaproteobacteria > Oligella)
Genes are placed on KEGG's reference pathway by orthology. The organism may not use every step.
Class: Environmental Information Processing > Membrane transport

The ATP-binding cassette (ABC) transporters form one of the largest known protein families, and are widespread in bacteria, archaea, and eukaryotes. They couple ATP hydrolysis to active transport of a wide variety of substrates such as ions, sugars, lipids, sterols, peptides, proteins, and drugs. The structure of a prokaryotic ABC transporter usually consists of three components; typically two integral membrane proteins each having six transmembrane segments, two peripheral proteins that bind and hydrolyze ATP, and a periplasmic (or lipoprotein) substrate-binding protein. Many of the genes for the three components form operons as in fact observed in many bacterial and archaeal genomes. On the other hand, in a typical eukaryotic ABC transporter, the membrane spanning protein and the ATP-binding protein are fused, forming a multi-domain protein with the membrane-spanning domain (MSD) and the nucleotide-binding domain (NBD).

## Interactions and regulation (reference wiring, genes placed by orthology)
Sulfate/Thiosulfate is linked to the complex of CEQ07_10130 [cysA] + cysW + cysT + CEQ07_10145 [cysP] (relation type not given).
Orthophosphate is linked to the complex of CEQ07_03360 [pstB] + pstA + pstC + CEQ07_03345 [pstS] (relation type not given).
L-Lysine/L-Arginine/L-Ornithine is linked to the complex of CEQ07_11735 [argT] + CEQ07_11740 [hisQ] + CEQ07_11745 [hisM] + CEQ07_11750 [hisP] (relation type not given).
Orthophosphoric monoester is linked to the complex of phnC + phnE + CEQ07_01875 [phnD] (relation type not given).
L-Histidine is linked to the complex of CEQ07_11750 [hisP] + CEQ07_11740 [hisQ] + CEQ07_11745 [hisM] (relation type not given).
Capsular polysaccharide is linked to the complex of CEQ07_09270 [kpsM] + CEQ07_09265 [kpsT] + CEQ07_09280 [kpsE] (relation type not given).
Taurine is linked to the complex of CEQ07_09080 [tauC] + CEQ07_09075 [tauA] (relation type not given).
Alkanesulfonate is linked to the complex of CEQ07_10955 [ssuB] + CEQ07_10950 [ssuC] + CEQ07_10960 [ssuA] (relation type not given).
4-Amino-5-hydroxymethyl-2-methylpyrimidine/N-Formyl-4-amino-5-aminomethyl-2-methylpyrimidine is linked to the complex of CEQ07_10570 [thiZ] + CEQ07_10575 [thiX] + CEQ07_10580 [thiY] (relation type not given).
Fe3+ is linked to the complex of CEQ07_00340 [afuC]/CEQ07_06525 [afuC] + CEQ07_00335 [afuB]/CEQ07_06530 [afuB] + CEQ07_00330 [afuA]/CEQ07_06535 [afuA] (relation type not given).
Molybdate is linked to the complex of CEQ07_07855 [modC] + modB + modA (relation type not given).
Lipoprotein is linked to the complex of CEQ07_04950 [lolD] + CEQ07_04945 [lolC_E_F] (relation type not given).
Putrescine is linked to the complex of CEQ07_07380 [potI] + CEQ07_07390 [potG] + CEQ07_07395 [potF]/CEQ07_10540 [potF] + CEQ07_07385 [potH] (relation type not given).
L-Arginine/L-Ornithine is linked to the complex of CEQ07_06120 [aotQ] + CEQ07_06115 [aotM] + CEQ07_06125 [aotJ] (relation type not given).
Lipopolysaccharide is linked to the complex of lptB + lptG + lptF (relation type not given).
Heme is linked to the complex of ccmA + CEQ07_07945 [ccmB] + CEQ07_07940 [ccmC] (relation type not given).
Betaine/Choline/L-Proline is linked to the complex of CEQ07_11520 [proV] + CEQ07_11525 [proW] + CEQ07_11530 [proX] (relation type not given).
L-Valine/L-Leucine/L-Isoleucine is linked to the complex of livF group (livF, CEQ07_00480 [livF], CEQ07_05380 [livF], CEQ07_06290 [livF], CEQ07_11460 [livF]) + livG group (livG, CEQ07_06295 [livG], CEQ07_00460 [livG], CEQ07_05385 [livG]) + livM/CEQ07_00470 [livM]/CEQ07_05390 [livM] + CEQ07_00465 [livH] group (CEQ07_00465 [livH], CEQ07_05395 [livH], CEQ07_06060 [livH], CEQ07_06300 [livH], CEQ07_11455 [livH]) + CEQ07_00475 [livK] group (CEQ07_00475 [livK], CEQ07_05400 [livK], CEQ07_06305 [livK], CEQ07_07530 [livK], CEQ07_08095 [livK], CEQ07_11450 [livK]) (relation type not given).
D-Methionine is linked to the complex of CEQ07_11535 [metN] + CEQ07_11540 [metI] + CEQ07_01800 [metQ]/CEQ07_11545 [metQ] (relation type not given).
Phospholipid is linked to the complex of CEQ07_07520 [mlaF]/CEQ07_10455 [mlaF] + CEQ07_07525 [mlaE]/CEQ07_10450 [mlaE] + CEQ07_10435 [mlaC] + mlaD/CEQ07_07515 [mlaD] (relation type not given).
Fe(III)hydroxamate is linked to the complex of CEQ07_01950 [fhuD] + CEQ07_01955 [fhuB] + CEQ07_01960 [fhuC] (relation type not given).
Nickel is linked to CEQ07_09385 [cbiK] (relation type not given).

## Genes
CEQ07_10145: sulfate ABC transporter substrate-binding protein [K02048]
cysT (CEQ07_10140): sulfate ABC transporter permease subunit CysT [K02046]
cysW (CEQ07_10135): sulfate ABC transporter permease subunit CysW [K02047]
CEQ07_10130: sulfate ABC transporter ATP-binding protein [K02045; EC 7.3.2.3]
CEQ07_09075: aliphatic sulfonate ABC transporter substrate-binding protein [K15551]
CEQ07_09080: ABC transporter permease [K15552]
CEQ07_10960: ABC transporter substrate-binding protein [K15553]
CEQ07_10950: ABC transporter permease [K15554]
CEQ07_10955: mannosyltransferase [K15555; EC 7.6.2.14]
CEQ07_10580: ABC transporter ATP-binding protein [K15598]
CEQ07_10575: ABC transporter permease [K15599]
CEQ07_10570: ABC transporter ATP-binding protein [K15600]
modA (CEQ07_07865): molybdate ABC transporter substrate-binding protein [K02020]
modB (CEQ07_07860): molybdate ABC transporter permease subunit [K02018]
CEQ07_07855: ABC transporter ATP-binding protein [K02017; EC 7.3.2.5]
CEQ07_00330: Fe(3+) ABC transporter substrate-binding protein [K02012]
CEQ07_06535: iron ABC transporter substrate-binding protein [K02012]
CEQ07_00335: iron ABC transporter permease [K02011]
CEQ07_06530: iron ABC transporter permease [K02011]
CEQ07_00340: ABC transporter ATP-binding protein [K02010; EC 7.2.2.7]
CEQ07_06525: ABC transporter [K02010; EC 7.2.2.7]
CEQ07_07395: polyamine ABC transporter substrate-binding protein [K11073]
CEQ07_10540: polyamine ABC transporter substrate-binding protein [K11073]
CEQ07_07380: putrescine ABC transporter permease PotI [K11074]
CEQ07_07385: putrescine ABC transporter permease [K11075]
CEQ07_07390: polyamine ABC transporter ATP-binding protein [K11076; EC 7.6.2.16]
CEQ07_11530: glycine/betaine ABC transporter substrate-binding protein [K02002]
CEQ07_11525: ABC transporter permease [K02001]
CEQ07_11520: glycine/betaine ABC transporter ATP-binding protein [K02000; EC 7.6.2.9]
CEQ07_10435: ABC transporter [K07323]
CEQ07_07515: MCE family protein [K02067]
mlaD (CEQ07_10445): outer membrane lipid asymmetry maintenance protein MlaD [K02067]
CEQ07_07525: ABC transporter permease [K02066]
CEQ07_10450: ABC transporter permease [K02066]
CEQ07_07520: ABC transporter ATP-binding protein [K02065]
CEQ07_10455: ABC transporter ATP-binding protein [K02065]
CEQ07_03345: phosphate ABC transporter substrate-binding protein PstS [K02040]
pstC (CEQ07_03350): phosphate ABC transporter permease subunit PstC [K02037]
pstA (CEQ07_03355): phosphate ABC transporter permease PtsA [K02038]
CEQ07_03360: phosphate ABC transporter ATP-binding protein PstB [K02036; EC 7.3.2.1]
CEQ07_01875: phosphate/phosphite/phosphonate ABC transporter substrate-binding protein [K02044]
phnE (CEQ07_01860): phosphonate ABC transporter, permease protein PhnE [K02042]
phnE (CEQ07_01865): phosphonate ABC transporter, permease protein PhnE [K02042]
phnC (CEQ07_01870): phosphonate ABC transporter ATP-binding protein [K02041; EC 7.3.2.2]
CEQ07_11735: ABC transporter substrate-binding protein [K10013]
CEQ07_11745: histidine ABC transporter permease HisM [K10015]
CEQ07_11740: histidine ABC transporter permease [K10016]
CEQ07_11750: histidine/lysine/arginine/ornithine ABC transporter ATP-binding protein HisP [K10017; EC 7.4.2.1]
CEQ07_06125: amino acid ABC transporter substrate-binding protein [K10022]
CEQ07_06115: nickel transporter [K10023]
CEQ07_06120: amino acid ABC transporter permease [K10024]
CEQ07_00475: ABC transporter permease [K01999]
CEQ07_05400: branched-chain amino acid ABC transporter substrate-binding protein [K01999]
CEQ07_06305: branched-chain amino acid ABC transporter substrate-binding protein [K01999]
CEQ07_07530: high-affinity branched-chain amino acid ABC transporter substrate-binding protein [K01999]
CEQ07_08095: branched-chain amino acid ABC transporter substrate-binding protein [K01999]
CEQ07_11450: ABC transporter substrate-binding protein [K01999]
CEQ07_00465: branched-chain amino acid ABC transporter permease [K01997]
CEQ07_05395: branched-chain amino acid ABC transporter permease [K01997]
CEQ07_06060: high-affinity branched-chain amino acid ABC transporter permease LivH [K01997]
CEQ07_06300: branched-chain amino acid ABC transporter permease [K01997]
CEQ07_11455: hypothetical protein [K01997]
CEQ07_00470: branched-chain amino acid ABC transporter permease [K01998]
CEQ07_05390: branched-chain amino acid ABC transporter permease [K01998]
livM (CEQ07_06055): high-affinity branched-chain amino acid ABC transporter permease LivM [K01998]
CEQ07_06295: metal-dependent hydrolase [K01995]
CEQ07_00460: ABC transporter ATP-binding protein [K01995]
CEQ07_05385: ABC transporter ATP-binding protein [K01995]
livG (CEQ07_06050): high-affinity branched-chain amino acid ABC transporter ATP-binding protein LivG [K01995]
CEQ07_00480: ABC transporter ATP-binding protein [K01996]
CEQ07_05380: ABC transporter ATP-binding protein [K01996]
livF (CEQ07_06045): ABC transporter ATP-binding protein [K01996]
CEQ07_06290: ABC transporter ATP-binding protein [K01996]
CEQ07_11460: ABC transporter ATP-binding protein [K01996]
CEQ07_01800: methionine ABC transporter substrate-binding protein [K02073]
CEQ07_11545: methionine ABC transporter substrate-binding protein [K02073]
CEQ07_11540: ABC transporter permease [K02072]
CEQ07_11535: methionine ABC transporter ATP-binding protein [K02071]
CEQ07_01950: iron-siderophore ABC transporter substrate-binding protein [K23227]
CEQ07_01955: iron ABC transporter permease [K23228]
CEQ07_01960: cobalamin/Fe3+-siderophore ABC transporter ATP-binding protein [K10829; EC 7.2.2.16]
CEQ07_09385: DUF4198 domain-containing protein [K10094]
CEQ07_09280: ABC transporter permease [K10107]
CEQ07_09270: sugar ABC transporter permease [K09688]
CEQ07_09265: ABC transporter ATP-binding protein [K09689; EC 7.6.2.12]
CEQ07_04945: lipoprotein-releasing system transmembrane subunit LolC [K09808]
CEQ07_04950: lipoprotein-releasing system ATP-binding protein LolD [K09810; EC 7.6.2.-]
ccmD (CEQ07_07935): heme exporter protein CcmD [K02196]
CEQ07_07940: heme ABC transporter permease [K02195]
CEQ07_07945: hypothetical protein [K02194]
ccmA (CEQ07_07950): heme ABC exporter ATP-binding protein CcmA [K02193; EC 7.6.2.5]
lptF (CEQ07_08860): LPS export ABC transporter permease LptF [K07091]
lptG (CEQ07_01010): LPS export ABC transporter permease LptG [K11720]
lptB (CEQ07_09855): LPS export ABC transporter ATP-binding protein [K06861; EC 7.5.2.5]
CEQ07_01770: ABC transporter permease [K09811]
CEQ07_01775: cell division ATP-binding protein FtsE [K09812]
msbA (CEQ07_04090): lipid [K11085; EC 7.5.2.6]
cydC (CEQ07_11920): thiol reductant ABC exporter subunit CydC [K16012]
cydD (CEQ07_00005): thiol reductant ABC exporter subunit CydD [K16013]
CEQ07_08480: ABC transporter ATP-binding protein [K02471]
CEQ07_08670: ABC transporter ATP-binding protein/permease [K02471]
